Purine metabolism - Shewanella woodyi
KEGG pathway swd00230
Organism: Shewanella woodyi (Prokaryotes > Bacteria > other Gammaproteobacteria > Shewanella)
Genes are placed on KEGG's reference pathway by orthology. The organism may not use every step.
Class: Metabolism > Nucleotide metabolism

De novo purine biosynthesis, PRPP + glutamine => IMP (module M00048, complete in this genome)
1) 5-Phospho-alpha-D-ribose 1-diphosphate + L-Glutamine => 5-Phosphoribosylamine. 5-Phosphoribosylamine + Diphosphate + L-Glutamate <=> L-Glutamine + 5-Phospho-alpha-D-ribose 1-diphosphate + H2O (R01072, EC 2.4.2.14). Catalysed by amidophosphoribosyltransferase: Swoo_2980.
2) 5-Phosphoribosylamine => 5'-Phosphoribosylglycinamide. ATP + 5-Phosphoribosylamine + Glycine <=> ADP + Orthophosphate + 5'-Phosphoribosylglycinamide (R04144, EC 6.3.4.13). Catalysed by phosphoribosylamine---glycine ligase: Swoo_0295.
3) 5'-Phosphoribosylglycinamide => 5'-Phosphoribosyl-N-formylglycinamide. 10-Formyltetrahydrofolate + 5'-Phosphoribosylglycinamide <=> Tetrahydrofolate + 5'-Phosphoribosyl-N-formylglycinamide (R04325, EC 2.1.2.2). Catalysed by phosphoribosylglycinamide formyltransferase 1: Swoo_2745.
4) 5'-Phosphoribosyl-N-formylglycinamide => 2-(Formamido)-N1-(5'-phosphoribosyl)acetamidine. ATP + 5'-Phosphoribosyl-N-formylglycinamide + L-Glutamine + H2O <=> ADP + Orthophosphate + 2-(Formamido)-N1-(5'-phosphoribosyl)acetamidine + L-Glutamate (R04463, EC 6.3.5.3). Catalysed by phosphoribosylformylglycinamidine synthase: Swoo_1564.
5) 2-(Formamido)-N1-(5'-phosphoribosyl)acetamidine => Aminoimidazole ribotide. ATP + 2-(Formamido)-N1-(5'-phosphoribosyl)acetamidine <=> ADP + Orthophosphate + Aminoimidazole ribotide (R04208, EC 6.3.3.1). Catalysed by phosphoribosylformylglycinamidine cyclo-ligase: Swoo_2744.
6) Aminoimidazole ribotide => 5-Carboxyamino-1-(5-phospho-D-ribosyl)imidazole. ATP + Aminoimidazole ribotide + HCO3- <=> ADP + Orthophosphate + 5-Carboxyamino-1-(5-phospho-D-ribosyl)imidazole (R07404, EC 6.3.4.18). Catalysed by 5-(carboxyamino)imidazole ribonucleotide synthase: Swoo_3322.
7) 5-Carboxyamino-1-(5-phospho-D-ribosyl)imidazole <=> 1-(5-Phospho-D-ribosyl)-5-amino-4-imidazolecarboxylate (R07405, EC 5.4.99.18). Catalysed by 5-(carboxyamino)imidazole ribonucleotide mutase: Swoo_3321.
8) 1-(5-Phospho-D-ribosyl)-5-amino-4-imidazolecarboxylate <=> 1-(5'-Phosphoribosyl)-5-amino-4-(N-succinocarboxamide)-imidazole. ATP + 1-(5-Phospho-D-ribosyl)-5-amino-4-imidazolecarboxylate + L-Aspartate <=> ADP + Orthophosphate + 1-(5'-Phosphoribosyl)-5-amino-4-(N-succinocarboxamide)-imidazole (R04591, EC 6.3.2.6). Catalysed by phosphoribosylaminoimidazole-succinocarboxamide synthase: Swoo_2078.
9) 1-(5'-Phosphoribosyl)-5-amino-4-(N-succinocarboxamide)-imidazole <=> 1-(5'-Phosphoribosyl)-5-amino-4-imidazolecarboxamide. 1-(5'-Phosphoribosyl)-5-amino-4-(N-succinocarboxamide)-imidazole <=> Fumarate + 1-(5'-Phosphoribosyl)-5-amino-4-imidazolecarboxamide (R04559, EC 4.3.2.2). Catalysed by adenylosuccinate lyase: Swoo_2707.
10) 1-(5'-Phosphoribosyl)-5-amino-4-imidazolecarboxamide => 1-(5'-Phosphoribosyl)-5-formamido-4-imidazolecarboxamide. 10-Formyltetrahydrofolate + 1-(5'-Phosphoribosyl)-5-amino-4-imidazolecarboxamide <=> Tetrahydrofolate + 1-(5'-Phosphoribosyl)-5-formamido-4-imidazolecarboxamide (R04560, EC 2.1.2.3). Catalysed by phosphoribosylaminoimidazolecarboxamide formyltransferase / IMP cyclohydrolase: Swoo_0296.
11) 1-(5'-Phosphoribosyl)-5-formamido-4-imidazolecarboxamide <=> IMP. IMP + H2O <=> 1-(5'-Phosphoribosyl)-5-formamido-4-imidazolecarboxamide (R01127, EC 3.5.4.10). Catalysed by phosphoribosylaminoimidazolecarboxamide formyltransferase / IMP cyclohydrolase: Swoo_0296.

Guanine ribonucleotide biosynthesis, IMP => GDP,GTP (module M00050, complete in this genome)
1) IMP => Xanthosine 5'-phosphate. IMP + NAD+ + H2O <=> Xanthosine 5'-phosphate + NADH + H+ (R01130, EC 1.1.1.205). Catalysed by IMP dehydrogenase: Swoo_1559.
2) Xanthosine 5'-phosphate => GMP. ATP + Xanthosine 5'-phosphate + Ammonia <=> AMP + Diphosphate + GMP (R01230, EC 6.3.5.2). Catalysed by GMP synthase (glutamine-hydrolysing): Swoo_1560. Alternatively: ATP + Xanthosine 5'-phosphate + L-Glutamine + H2O <=> AMP + Diphosphate + GMP + L-Glutamate (R01231, EC 6.3.5.2). Catalysed by GMP synthase (glutamine-hydrolysing): Swoo_1560.
3) GMP <=> GDP. ATP + GMP <=> ADP + GDP (R00332, EC 2.7.4.8). Catalysed by guanylate kinase: Swoo_4581.
4) GDP <=> GTP. ATP + GDP <=> ADP + GTP (R00330, EC 2.7.4.6). Catalysed by nucleoside-diphosphate kinase: Swoo_1783.

Adenine ribonucleotide biosynthesis, IMP => ADP,ATP (module M00049, complete in this genome)
1) IMP => N6-(1,2-Dicarboxyethyl)-AMP. GTP + IMP + L-Aspartate <=> GDP + Orthophosphate + N6-(1,2-Dicarboxyethyl)-AMP (R01135, EC 6.3.4.4). Catalysed by adenylosuccinate synthase: Swoo_4219.
2) N6-(1,2-Dicarboxyethyl)-AMP => AMP. N6-(1,2-Dicarboxyethyl)-AMP <=> Fumarate + AMP (R01083, EC 4.3.2.2). Catalysed by adenylosuccinate lyase: Swoo_2707.
3) AMP <=> ADP. ATP + AMP <=> 2 ADP (R00127, EC 2.7.4.3). Catalysed by adenylate kinase: Swoo_1798.
4) ADP <=> ATP. ATP + NDP <=> ADP + Nucleoside triphosphate (R00331, EC 2.7.4.6). Catalysed by nucleoside-diphosphate kinase: Swoo_1783.

Deoxyribonucleotide biosynthesis, ADP/GDP/CDP/UDP => dATP/dGTP/dCTP/dUTP (module M00053, complete in this genome)
1) ADP => dADP. dADP + Thioredoxin disulfide + H2O <=> Thioredoxin + ADP (R02017, EC 1.17.4.1). Catalysed by ribonucleoside-diphosphate reductase alpha chain: Swoo_2303; ribonucleoside-diphosphate reductase beta chain: Swoo_2302.
2) dADP <=> dATP. ATP + dADP <=> ADP + dATP (R01137, EC 2.7.4.6). Catalysed by nucleoside-diphosphate kinase: Swoo_1783.
3) New starting compound: GDP => dGDP. dGDP + Thioredoxin disulfide + H2O <=> GDP + Thioredoxin (R02019, EC 1.17.4.1). Catalysed by ribonucleoside-diphosphate reductase alpha chain: Swoo_2303; ribonucleoside-diphosphate reductase beta chain: Swoo_2302.
4) dGDP <=> dGTP. ATP + dGDP <=> ADP + dGTP (R01857, EC 2.7.4.6). Catalysed by nucleoside-diphosphate kinase: Swoo_1783.
5) New starting compound: CDP => dCDP. dCDP + Thioredoxin disulfide + H2O <=> Thioredoxin + CDP (R02024, EC 1.17.4.1). Catalysed by ribonucleoside-diphosphate reductase alpha chain: Swoo_2303; ribonucleoside-diphosphate reductase beta chain: Swoo_2302.
6) dCDP => dCTP. ATP + dCDP <=> ADP + dCTP (R02326, EC 2.7.4.6). Catalysed by nucleoside-diphosphate kinase: Swoo_1783.
7) New starting compound: UDP => dUDP. dUDP + Thioredoxin disulfide + H2O <=> Thioredoxin + UDP (R02018, EC 1.17.4.1). Catalysed by ribonucleoside-diphosphate reductase alpha chain: Swoo_2303; ribonucleoside-diphosphate reductase beta chain: Swoo_2302.
8) dUDP => dUTP. ATP + dUDP <=> ADP + dUTP (R02331, EC 2.7.4.6). Catalysed by nucleoside-diphosphate kinase: Swoo_1783.

Adenine ribonucleotide degradation, AMP => Urate (module M00958, partly present)
1) AMP => IMP. Reaction R00181. No gene is listed for this step.
2) IMP => Inosine. IMP + H2O <=> Inosine + Orthophosphate (R01126, EC 3.1.3.5, 3.1.3.-). Catalysed by 5'-nucleotidase: Swoo_1539; 5'-nucleotidase: Swoo_2746; 5'/3'-nucleotidase: Swoo_3345; 5'-nucleotidase / UDP-sugar diphosphatase: Swoo_1952, Swoo_1951; GMP/IMP 5'-nucleotidase: Swoo_4719.
3) From the substrate of step 1: AMP => Adenosine. AMP + H2O <=> Adenosine + Orthophosphate (R00183, EC 3.1.3.5). Catalysed by 5'-nucleotidase: Swoo_1539; 5'-nucleotidase: Swoo_2746; 5'/3'-nucleotidase: Swoo_3345; 5'-nucleotidase / UDP-sugar diphosphatase: Swoo_1952, Swoo_1951.
4) Adenosine => Inosine. Adenosine + H2O <=> Inosine + Ammonia (R01560, EC 3.5.4.4). Catalysed by adenosine deaminase: Swoo_1121; purine-nucleoside/S-methyl-5'-thioadenosine phosphorylase / adenosine deaminase: Swoo_3721.
5) Inosine <=> Hypoxanthine. Inosine + Orthophosphate <=> Hypoxanthine + alpha-D-Ribose 1-phosphate (R01863, EC 2.4.2.1). Catalysed by purine-nucleoside phosphorylase: Swoo_3546, Swoo_3422, Swoo_3884; purine-nucleoside/S-methyl-5'-thioadenosine phosphorylase / adenosine deaminase: Swoo_3721.
6) Hypoxanthine => Xanthine. Reaction R01768 or R01769. No gene is listed for this step.
7) Xanthine => Urate. Reaction R02103 or R02107. No gene is listed for this step.

Guanine ribonucleotide degradation, GMP => Urate (module M00959, partly present)
1) GMP => Guanosine. GMP + H2O <=> Guanosine + Orthophosphate (R01227, EC 3.1.3.5, 3.1.3.-). Catalysed by 5'-nucleotidase: Swoo_1539; 5'-nucleotidase: Swoo_2746; 5'/3'-nucleotidase: Swoo_3345; 5'-nucleotidase / UDP-sugar diphosphatase: Swoo_1952, Swoo_1951; GMP/IMP 5'-nucleotidase: Swoo_4719.
2) Guanosine <=> Guanine. Guanosine + Orthophosphate <=> Guanine + alpha-D-Ribose 1-phosphate (R02147, EC 2.4.2.1). Catalysed by purine-nucleoside phosphorylase: Swoo_3546, Swoo_3422, Swoo_3884; purine-nucleoside/S-methyl-5'-thioadenosine phosphorylase / adenosine deaminase: Swoo_3721.
3) Guanine => Xanthine. Reaction R01676. No gene is listed for this step.
4) Xanthine => Urate. Reaction R02103 or R02107. No gene is listed for this step.

Further reactions
  D-Ribose 5-phosphate => 5-Phospho-alpha-D-ribose 1-diphosphate. ATP + D-Ribose 5-phosphate <=> AMP + 5-Phospho-alpha-D-ribose 1-diphosphate (R01049, EC 2.7.6.1). Catalysed by ribose-phosphate pyrophosphokinase: Swoo_3689.
  1-(5'-Phosphoribosyl)-5-amino-4-imidazolecarboxamide <=> 5-Amino-4-imidazolecarboxyamide. 1-(5'-Phosphoribosyl)-5-amino-4-imidazolecarboxamide + Diphosphate <=> 5-Amino-4-imidazolecarboxyamide + 5-Phospho-alpha-D-ribose 1-diphosphate (R04378, EC 2.4.2.7). Catalysed by adenine phosphoribosyltransferase: Swoo_1792.
  AMP => Adenine. AMP + H2O <=> Adenine + D-Ribose 5-phosphate (R00182, EC 3.2.2.4). Catalysed by pyrimidine/purine-5'-nucleotide nucleosidase: Swoo_3459.
  Hypoxanthine => IMP. IMP + Diphosphate <=> Hypoxanthine + 5-Phospho-alpha-D-ribose 1-diphosphate (R01132, EC 2.4.2.8). Catalysed by hypoxanthine phosphoribosyltransferase: Swoo_3818.
  Adenine <=> Deoxyadenosine. Deoxyadenosine + Orthophosphate <=> Adenine + 2-Deoxy-D-ribose 1-phosphate (R02557, EC 2.4.2.1). Catalysed by purine-nucleoside phosphorylase: Swoo_3546, Swoo_3422, Swoo_3884.
  dAMP <=> dADP. ATP + dAMP <=> ADP + dADP (R01547, EC 2.7.4.3). Catalysed by adenylate kinase: Swoo_1798.
  dAMP <=> Deoxyadenosine. dAMP + H2O <=> Deoxyadenosine + Orthophosphate (R02088, EC 3.1.3.5, 3.1.3.89). Catalysed by 5'-nucleotidase: Swoo_1539; 5'-nucleotidase: Swoo_2746; 5'/3'-nucleotidase: Swoo_3345; 5'-deoxynucleotidase: Swoo_2265; 5'-nucleotidase / UDP-sugar diphosphatase: Swoo_1952, Swoo_1951.
  Deoxyadenosine => Deoxyinosine. Deoxyadenosine + H2O <=> Deoxyinosine + Ammonia (R02556, EC 3.5.4.4). Catalysed by adenosine deaminase: Swoo_1121.
  Deoxyinosine <=> Hypoxanthine. Deoxyinosine + Orthophosphate <=> Hypoxanthine + 2-Deoxy-D-ribose 1-phosphate (R02748, EC 2.4.2.1). Catalysed by purine-nucleoside phosphorylase: Swoo_3546, Swoo_3422, Swoo_3884.
  AMP <=> Adenine. AMP + Diphosphate <=> Adenine + 5-Phospho-alpha-D-ribose 1-diphosphate (R00190, EC 2.4.2.7). Catalysed by adenine phosphoribosyltransferase: Swoo_1792.
  Inosine <=> IMP. ATP + Inosine <=> ADP + IMP (R01131, EC 2.7.1.73). Catalysed by inosine kinase: Swoo_1799.
  Adenosine <=> Adenine. Adenosine + Orthophosphate <=> Adenine + alpha-D-Ribose 1-phosphate (R01561, EC 2.4.2.1). Catalysed by purine-nucleoside phosphorylase: Swoo_3546, Swoo_3422, Swoo_3884; purine-nucleoside/S-methyl-5'-thioadenosine phosphorylase / adenosine deaminase: Swoo_3721.
  Xanthine => Xanthosine 5'-phosphate. Xanthosine 5'-phosphate + Diphosphate <=> Xanthine + 5-Phospho-alpha-D-ribose 1-diphosphate (R02142, EC 2.4.2.8). Catalysed by hypoxanthine phosphoribosyltransferase: Swoo_3818.
  Xanthosine 5'-phosphate => Xanthosine. Xanthosine 5'-phosphate + H2O <=> Xanthosine + Orthophosphate (R02719, EC 3.1.3.5). Catalysed by 5'-nucleotidase: Swoo_1539; 5'-nucleotidase: Swoo_2746; 5'/3'-nucleotidase: Swoo_3345; 5'-nucleotidase / UDP-sugar diphosphatase: Swoo_1952, Swoo_1951.
  Xanthosine <=> Xanthine. Xanthosine + Orthophosphate <=> Xanthine + alpha-D-Ribose 1-phosphate (R02297, EC 2.4.2.1). Catalysed by purine-nucleoside phosphorylase: Swoo_3546, Swoo_3422, Swoo_3884.
  P1,P4-Bis(5'-adenosyl)tetraphosphate => ADP. P1,P4-Bis(5'-adenosyl)tetraphosphate + H2O <=> 2 ADP (R00125, EC 3.6.1.41). Catalysed by bis(5'-nucleosyl)-tetraphosphatase (symmetrical): Swoo_1012.
  ATP => AMP. ATP + H2O <=> AMP + Diphosphate (R00087, EC 3.6.1.9). Catalysed by nucleoside triphosphate diphosphatase: Swoo_3352.
  ATP => 3',5'-Cyclic AMP. ATP <=> 3',5'-Cyclic AMP + Diphosphate (R00089, EC 4.6.1.1). Catalysed by adenylate cyclase: Swoo_1225; adenylate cyclase, class 1: Swoo_0484.
  3',5'-Cyclic AMP => AMP. 3',5'-Cyclic AMP + H2O <=> AMP (R00191, EC 3.1.4.53). Catalysed by 3',5'-cyclic-AMP phosphodiesterase: Swoo_4192.
  ATP => dATP. ATP + Formate <=> dATP + CO2 + H2O (R11634, EC 1.1.98.6). Catalysed by ribonucleoside-triphosphate reductase (formate): Swoo_3049.
  GMP <=> Guanosine. ATP + Guanosine <=> ADP + GMP (R01228, EC 2.7.1.73). Catalysed by inosine kinase: Swoo_1799.
  Guanine => GMP. GMP + Diphosphate <=> Guanine + 5-Phospho-alpha-D-ribose 1-diphosphate (R01229, EC 2.4.2.8). Catalysed by hypoxanthine phosphoribosyltransferase: Swoo_3818.
  dGTP => dGMP. dGTP + H2O <=> dGMP + Diphosphate (R01855, EC 3.6.1.-). Catalysed by XTP/dITP diphosphohydrolase: Swoo_1327.
  dGMP <=> Deoxyguanosine. dGMP + H2O <=> Deoxyguanosine + Orthophosphate (R01968, EC 3.1.3.5, 3.1.3.89). Catalysed by 5'-nucleotidase: Swoo_1539; 5'-nucleotidase: Swoo_2746; 5'/3'-nucleotidase: Swoo_3345; 5'-deoxynucleotidase: Swoo_2265; 5'-nucleotidase / UDP-sugar diphosphatase: Swoo_1952, Swoo_1951.
  dGMP <=> dGDP. ATP + dGMP <=> ADP + dGDP (R02090, EC 2.7.4.8). Catalysed by guanylate kinase: Swoo_4581.
  N6-Succino-2-amino-2'-deoxyadenylate => dZMP. N6-Succino-2-amino-2'-deoxyadenylate <=> dZMP + Fumarate (R12851, EC 4.3.2.2). Catalysed by adenylosuccinate lyase: Swoo_2707.
  dZMP => dZDP. dZMP + ATP <=> dZDP + ADP (R12852, EC 2.7.4.8). Catalysed by guanylate kinase: Swoo_4581.
  dZDP => dZTP. dZDP + ATP <=> dZTP + ADP (R12853, EC 2.7.4.6). Catalysed by nucleoside-diphosphate kinase: Swoo_1783.
  Deoxyguanosine <=> Guanine. Deoxyguanosine + Orthophosphate <=> Guanine + 2-Deoxy-D-ribose 1-phosphate (R01969, EC 2.4.2.1). Catalysed by purine-nucleoside phosphorylase: Swoo_3546, Swoo_3422, Swoo_3884.
  dGTP => Deoxyguanosine. dGTP + H2O <=> Deoxyguanosine + Triphosphate (R01856, EC 3.1.5.1). Catalysed by dGTPase: Swoo_2264.
  GTP => GMP. GTP + H2O <=> GMP + Diphosphate (R00426, EC 3.6.1.9). Catalysed by nucleoside triphosphate diphosphatase: Swoo_3352.
  GTP => Guanosine 3'-diphosphate 5'-triphosphate. ATP + GTP <=> AMP + Guanosine 3'-diphosphate 5'-triphosphate (R00429, EC 2.7.6.5). Catalysed by GTP pyrophosphokinase: Swoo_3353; GTP diphosphokinase / guanosine-3',5'-bis(diphosphate) 3'-diphosphatase: Swoo_4583.
  Guanosine 3'-diphosphate 5'-triphosphate <=> Guanosine 3',5'-bis(diphosphate). Guanosine 3'-diphosphate 5'-triphosphate + H2O <=> Guanosine 3',5'-bis(diphosphate) + Orthophosphate (R03409, EC 3.6.1.11, 3.6.1.40). Catalysed by exopolyphosphatase / guanosine-5'-triphosphate,3'-diphosphate pyrophosphatase: Swoo_0515.
  Guanosine 3',5'-bis(diphosphate) <=> GDP. Guanosine 3',5'-bis(diphosphate) + H2O <=> GDP + Diphosphate (R00336, EC 3.1.7.2). Catalysed by GTP diphosphokinase / guanosine-3',5'-bis(diphosphate) 3'-diphosphatase: Swoo_4583.
  GTP => 3',5'-Cyclic GMP. GTP <=> 3',5'-Cyclic GMP + Diphosphate (R00434, EC 4.6.1.1). Catalysed by adenylate cyclase: Swoo_1225; adenylate cyclase, class 1: Swoo_0484.
  GTP => dGTP. GTP + Formate <=> dGTP + CO2 + H2O (R11633, EC 1.1.98.6). Catalysed by ribonucleoside-triphosphate reductase (formate): Swoo_3049.
  ITP => IDP. ITP + H2O <=> IDP + Orthophosphate (R00719, EC 3.6.1.73). Catalysed by inosine/xanthosine triphosphatase: Swoo_0862.
  IDP <=> ITP. ATP + IDP <=> ADP + ITP (R00722, EC 2.7.4.6). Catalysed by nucleoside-diphosphate kinase: Swoo_1783.
  ITP => IMP. ITP + H2O <=> IMP + Diphosphate (R00720, EC 3.6.1.66). Catalysed by XTP/dITP diphosphohydrolase: Swoo_1327; nucleoside triphosphate diphosphatase: Swoo_3352.
  ADP-ribose => D-Ribose 5-phosphate. ADP-ribose + H2O <=> AMP + D-Ribose 5-phosphate (R01054, EC 3.6.1.13, 3.6.1.-). Catalysed by ADP-ribose diphosphatase: Swoo_4194; ADP compounds hydrolase: Swoo_4718.
  alpha-D-Ribose 1-phosphate <=> D-Ribose 5-phosphate (R01057, EC 5.4.2.2, 5.4.2.7). Catalysed by phosphoglucomutase: Swoo_2275; phosphopentomutase: Swoo_3547.
  XTP => Xanthosine 5'-phosphate. XTP + H2O <=> Xanthosine 5'-phosphate + Diphosphate (R02720, EC 3.6.1.66). Catalysed by XTP/dITP diphosphohydrolase: Swoo_1327.
  dIDP <=> dITP. ATP + dIDP <=> ADP + dITP (R03530, EC 2.7.4.6). Catalysed by nucleoside-diphosphate kinase: Swoo_1783.
  dITP => 2'-Deoxyinosine 5'-phosphate. dITP + H2O <=> 2'-Deoxyinosine 5'-phosphate + Diphosphate (R03531, EC 3.6.1.66). Catalysed by XTP/dITP diphosphohydrolase: Swoo_1327.
  2',3'-Cyclic AMP => 3'-AMP. 2',3'-Cyclic AMP + H2O <=> 3'-AMP (R03537, EC 3.1.4.16). Catalysed by 2',3'-cyclic-nucleotide 2'-phosphodiesterase / 3'-nucleotidase: Swoo_1926.
  3'-AMP => Adenosine. 3'-AMP + H2O <=> Adenosine + Orthophosphate (R01562, EC 3.1.3.6). Catalysed by 2',3'-cyclic-nucleotide 2'-phosphodiesterase / 3'-nucleotidase: Swoo_1926; 5'/3'-nucleotidase: Swoo_3345.
  2',3'-Cyclic GMP => Guanosine 3'-phosphate. 2',3'-Cyclic GMP + H2O <=> Guanosine 3'-phosphate (R05135, EC 3.1.4.16). Catalysed by 2',3'-cyclic-nucleotide 2'-phosphodiesterase / 3'-nucleotidase: Swoo_1926.
  Guanosine 3'-phosphate => Guanosine. Guanosine 3'-phosphate + H2O <=> Guanosine + Orthophosphate (R02148, EC 3.1.3.6). Catalysed by 2',3'-cyclic-nucleotide 2'-phosphodiesterase / 3'-nucleotidase: Swoo_1926; 5'/3'-nucleotidase: Swoo_3345.
  Sulfate => Adenylyl sulfate. ATP + Sulfate <=> Diphosphate + Adenylyl sulfate (R00529, EC 2.7.7.4). Catalysed by sulfate adenylyltransferase subunit 1: Swoo_1687; sulfate adenylyltransferase subunit 2: Swoo_1686.
  Adenylyl sulfate => 3'-Phosphoadenylyl sulfate. ATP + Adenylyl sulfate <=> ADP + 3'-Phosphoadenylyl sulfate (R00509, EC 2.7.1.25). Catalysed by adenylylsulfate kinase: Swoo_1689.

Compounds on the reference map, across all species
ATP; ADP; CO2; Ammonia; AMP; GDP; Glycine; DNA; GTP; RNA; Glyoxylate; 3'-Phosphoadenylyl sulfate; Adenosine 3',5'-bisphosphate; Sulfate; L-Glutamine; ITP; Urea; IDP; D-Ribose 5-phosphate; 5-Phospho-alpha-D-ribose 1-diphosphate; IMP; dATP; GMP; Adenine; Carbamoyl phosphate; dADP; Oxalate; Adenosine; Adenylyl sulfate; Guanine; Hypoxanthine; dGTP; HCO3-; Inosine; ADP-ribose; Deoxyguanosine; dAMP; dGDP; dGMP; Urate; Xanthine; Guanosine; Allantoate; Deoxyadenosine; 3',5'-Cyclic AMP; (S)-Ureidoglycolate; alpha-D-Ribose 1-phosphate; Xanthosine 5'-phosphate; XTP; Oxalureate; 3',5'-Cyclic GMP; Guanosine 3',5'-bis(diphosphate); P1,P4-Bis(5'-adenosyl)tetraphosphate; P1,P4-Bis(5'-guanosyl) tetraphosphate; dIDP; dITP; 3'-AMP; Oxamate; Xanthosine; (S)-Ureidoglycine; (R)(-)-Allantoin; (S)-Allantoin; 2',3'-Cyclic AMP; N-Formiminoglycine; 5-Phosphoribosylamine; Aminoimidazole ribotide; Adenosine tetraphosphate; Inosine 5'-tetraphosphate; N6-(1,2-Dicarboxyethyl)-AMP; 5'-Phosphoribosylglycinamide; 5-Amino-4-imidazolecarboxyamide; 5'-Phosphoribosyl-N-formylglycinamide; P1,P4-Bis(5'-xanthosyl) tetraphosphate; Guanosine 3'-diphosphate 5'-triphosphate; 2-(Formamido)-N1-(5'-phosphoribosyl)acetamidine; 1-(5'-Phosphoribosyl)-5-amino-4-imidazolecarboxamide; 1-(5'-Phosphoribosyl)-5-formamido-4-imidazolecarboxamide; 1-(5-Phospho-D-ribosyl)-5-amino-4-imidazolecarboxylate; 1-(5'-Phosphoribosyl)-5-amino-4-(N-succinocarboxamide)-imidazole; 5-Aminoimidazole; Deoxyinosine; Urate-3-ribonucleoside; 5-Ureido-4-imidazole carboxylate; 5-Amino-4-imidazole carboxylate; Acetyl adenylate; Guanosine 3'-phosphate; 2',3'-Cyclic GMP; Imidazolone; 2'-Deoxyinosine 5'-phosphate; P1,P3-Bis(5'-adenosyl) triphosphate; 5'-Benzoylphosphoadenosine; 5'-Butyrylphosphoinosine; 5-Hydroxyisourate; 5-Hydroxy-2-oxo-4-ureido-2,5-dihydro-1H-imidazole-5-carboxylate; 5-Carboxyamino-1-(5-phospho-D-ribosyl)imidazole; N6-Succino-2-amino-2'-deoxyadenylate; dZMP; dZDP; dZTP; 8-Hydroxyadenine; 2,8-Dihydroxyadenine

Modules complete in this genome
  De novo purine biosynthesis, PRPP + glutamine => IMP (M00048)
  Adenine ribonucleotide biosynthesis, IMP => ADP,ATP (M00049)
  Guanine ribonucleotide biosynthesis, IMP => GDP,GTP (M00050)
  Deoxyribonucleotide biosynthesis, ADP/GDP/CDP/UDP => dATP/dGTP/dCTP/dUTP (M00053)
  PRPP biosynthesis, ribose-5P => PRPP (M00005)

Related pathways
  Pentose phosphate pathway; Arginine biosynthesis; Alanine, aspartate and glutamate metabolism; Glycine, serine and threonine metabolism; Histidine metabolism; Glyoxylate and dicarboxylate metabolism; Thiamine metabolism; Riboflavin metabolism; Folate biosynthesis
